Aminoacyl-tRNA synthetases in Ferruginibacter albus KIS38-8

Genome GCF_020042285.1 (Bacteroidota); 22 of 26 orthologous groups present.

- AlaS, Alanyl-tRNA synthetase (COG0013; EC 6.1.1.7): K9M53_RS14835 (WP_224016393.1, 873 aa)
- AsnS, Aspartyl/asparaginyl-tRNA synthetase (COG0017; EC 6.1.1.22): K9M53_RS00140 (WP_224016852.1, 481 aa)
- ArgS, Arginyl-tRNA synthetase (COG0018; EC 6.1.1.19): K9M53_RS11390 (WP_224014949.1, 598 aa)
- AspS, Aspartyl-tRNA synthetase (COG0173; EC 6.1.1.12): K9M53_RS14165 (WP_224016070.1, 608 aa)
- CysS, Cysteinyl-tRNA synthetase (COG0215; EC 6.1.1.16): K9M53_RS15545 (WP_224016637.1, 494 aa)
- GatA, Asp-tRNAAsn/Glu-tRNAGln amidotransferase A subunit or related amidase (COG0154; EC 6.3.5.7): K9M53_RS01600 (WP_224017336.1, 486 aa)
- GatB, Asp-tRNAAsn/Glu-tRNAGln amidotransferase B subunit (COG0064): K9M53_RS14825 (WP_224016388.1, 521 aa)
- GatC, Asp-tRNAAsn/Glu-tRNAGln amidotransferase C subunit (COG0721): K9M53_RS09045 (WP_224014006.1, 96 aa)
- GRS1, Glycyl-tRNA synthetase (COG0423; EC 6.1.1.14): K9M53_RS14460 (WP_224016213.1, 490 aa)
- HisS, Histidyl-tRNA synthetase (COG0124; EC 6.1.1.21): K9M53_RS13460 (WP_224015758.1, 458 aa)
- IleS, Isoleucyl-tRNA synthetase (COG0060; EC 6.1.1.5): K9M53_RS14645 (WP_224016310.1, 1118 aa)
- LeuS, Leucyl-tRNA synthetase (COG0495; EC 6.1.1.4): K9M53_RS14565 (WP_224016273.1, 970 aa)
- LysU, Lysyl-tRNA synthetase (class II) (COG1190; EC 6.1.1.6): K9M53_RS15665 (WP_224016672.1, 507 aa)
- MetG, Methionyl-tRNA synthetase (COG0143; EC 6.1.1.10): K9M53_RS02450 (WP_224017668.1, 712 aa)
- PheS, Phenylalanyl-tRNA synthetase alpha subunit (COG0016; EC 6.1.1.20): K9M53_RS15045 (WP_224016468.1, 343 aa)
- PheT, Phenylalanyl-tRNA synthetase beta subunit (COG0072; EC 6.1.1.20): K9M53_RS02260 (WP_224017599.1, 808 aa)
- ProS, Prolyl-tRNA synthetase (COG0442; EC 6.1.1.15): K9M53_RS11055 (WP_224014830.1, 492 aa)
- SerS, Seryl-tRNA synthetase (COG0172; EC 6.1.1.11): K9M53_RS01295 (WP_224017242.1, 422 aa)
- TrpS, Tryptophanyl-tRNA synthetase (COG0180; EC 6.1.1.2): K9M53_RS09040 (WP_224014003.1, 332 aa)
- TyrS, Tyrosyl-tRNA synthetase (COG0162; EC 6.1.1.1): K9M53_RS13020 (WP_224015565.1, 428 aa)
- ThrS, Threonyl-tRNA synthetase (COG0441; EC 6.1.1.3): K9M53_RS11270 (WP_224014916.1, 646 aa)
- ValS, Valyl-tRNA synthetase (COG0525; EC 6.1.1.9): K9M53_RS09360 (WP_224014132.1, 880 aa)
Not found in this genome: GlyS (COG0751), GlyQ (COG0752), LysS (COG1384), SepRS (COG2024)
